L-isoleucine biosynthesis in Lampropedia hyalina DSM 16112

Class: Amino-acid biosynthesis. Proteins placed by automatic annotation (unreviewed entries).

Sub-pathway: 2-oxobutanoate from L-threonine
Step 1 of 1: threonine ammonia-lyase (EC 4.3.1.19). Genes: ilvA (SAMN02745117_00617, A0A1M4V859)
  L-threonine = 2-oxobutanoate + NH4(+) [RHEA:22108]

Sub-pathway: L-isoleucine from 2-oxobutanoate
Step 1 of 4: acetolactate synthase (EC 2.2.1.6). Genes: SAMN02745117_01614 (A0A1M5A991), SAMN02745117_01615 (A0A1M5AA11)
  2 pyruvate + H(+) = (2S)-2-acetolactate + CO2 [RHEA:25249]
Step 2 of 4: ketol-acid reductoisomerase (NADP(+)) (EC 1.1.1.86); ketol-acid reductoisomerase [NAD(P)(+)] (EC 1.1.1.383). Genes: ilvC (SAMN02745117_01613, A0A1M5A9J9)
  (2R)-2,3-dihydroxy-3-methylbutanoate + NADP(+) = (2S)-2-acetolactate + NADPH + H(+) [RHEA:22068]
  (2R,3R)-2,3-dihydroxy-3-methylpentanoate + NADP(+) = (S)-2-ethyl-2-hydroxy-3-oxobutanoate + NADPH + H(+) [RHEA:13493]
Step 3 of 4: dihydroxy-acid dehydratase (EC 4.2.1.9). Genes: ilvD (SAMN02745117_02726, A0A1M5F2N4)
  (2R,3R)-2,3-dihydroxy-3-methylpentanoate = (S)-3-methyl-2-oxopentanoate + H2O [RHEA:27694]
  (2R)-2,3-dihydroxy-3-methylbutanoate = 3-methyl-2-oxobutanoate + H2O [RHEA:24809]
Step 4 of 4: branched-chain-amino-acid transaminase (EC 2.6.1.42). Genes: SAMN02745117_01745 (A0A1M5AUE2)
  L-valine + 2-oxoglutarate = 3-methyl-2-oxobutanoate + L-glutamate [RHEA:24813]
  L-isoleucine + 2-oxoglutarate = (S)-3-methyl-2-oxopentanoate + L-glutamate [RHEA:24801]
  L-leucine + 2-oxoglutarate = 4-methyl-2-oxopentanoate + L-glutamate [RHEA:18321]
